Pyridoxal 5'-phosphate salvage in Ailuropoda melanoleuca

Class: Cofactor metabolism. Proteins placed by automatic annotation (unreviewed entries).

Sub-pathway: pyridoxal 5'-phosphate from pyridoxal
Step 1 of 1: pyridoxal kinase (EC 2.7.1.35). Genes: PDXK (G1LY76)
  pyridoxal + ATP = pyridoxal 5'-phosphate + ADP + H(+) [RHEA:10224]
  pyridoxine + ATP = pyridoxine 5'-phosphate + ADP + H(+) [RHEA:25108]
  pyridoxamine + ATP = pyridoxamine 5'-phosphate + ADP + H(+) [RHEA:25104]

Sub-pathway: pyridoxal 5'-phosphate from pyridoxine 5'-phosphate
Step 1 of 1: pyridoxal 5'-phosphate synthase (EC 1.4.3.5). Genes: PNPO (D2H555)
  pyridoxine 5'-phosphate + O2 = pyridoxal 5'-phosphate + H2O2 [RHEA:15149]
  pyridoxamine 5'-phosphate + O2 + H2O = pyridoxal 5'-phosphate + H2O2 + NH4(+) [RHEA:15817]
